2763660.3 (emmamglass/ProbioticsAndWomensHealth): Alanine, aspartate and glutamate metabolism
Organism: Feifania hominis
14 reactions and 23 genes.
The model file names no subsystems; reactions are grouped by the subsystem or pathway that their identifiers have in BiGG, VMH, KEGG or MetaCyc, so a group may be only a fragment of its pathway.
Identifiers like tro:trd_1303 are KEGG genes, often of other species, which seem to stand in for this genome's matching genes.

1. 2-oxoglutarate-glutamate aminotransferase, EC 2.6.1.1
   L-Aspartate + 2-Oxoglutarate <-> Oxaloacetate + L-Glutamate  (cytosol)
   Genes: tro:trd_1303

2. Glucosamine--Fructose-6-Phosphate Aminotransferase (Isomerizing), EC 2.6.1.16
   L-Glutamine + D-fructose-6-phosphate <-> D-Glucosamine phosphate + L-Glutamate  (cytosol)
   Genes: cth:Cthe_1162

3. ALT, EC 2.6.1.2
   2-Oxoglutarate + L-Alanine <-> Pyruvate + L-Glutamate  (cytosol)
   Genes: emu:EMQU_1144

4. GOGAT, EC 1.4.1.13
   NADP + 2 L-Glutamate <-> NADPH + 2-Oxoglutarate + L-Glutamine + H+  (cytosol)
   Genes: str:Sterm_0793 or fpr:FP2_21000 or phar:NCTC13077_00267

5. Glutamate Dehydrogenase 2, EC 1.4.1.3, 1.4.1.4
   H2O + NADP + L-Glutamate <-> NADPH + NH3 + 2-Oxoglutarate + H+  (cytosol)
   Genes: str:Sterm_0793 or fpr:FP2_21000 or phar:NCTC13077_00267 or ibu:IB211_01051c or mbj:KQ51_01037

6. GLUN, EC 3.5.1.2, 3.5.1.38, 6.3.5.4
   H2O + L-Glutamine -> NH3 + L-Glutamate  (cytosol)
   Genes: fpla:A4U99_07080 or agg:C1N71_08155 or haxi:HAALTHF_04080n or ccel:CCDG5_1007

7. Glutamate-Ammonia Ligase, EC 6.3.1.2
   ATP + NH3 + L-Glutamate -> ADP + Phosphate + L-Glutamine + H+  (cytosol)
   Genes: cth:Cthe_0202 or cmiu:B1H56_02015 or tfr:BR63_17620

8. AS, EC 6.3.5.4
   H2O + ATP + L-Aspartate + L-Glutamine -> PPi + AMP + L-Glutamate + 2 H+ + L-Asparagine  (cytosol)
   Genes: brr:C1N80_13595

9. ASNN, EC 3.5.1.1, 3.5.1.38
   H2O + L-Asparagine -> NH3 + L-Aspartate  (cytosol)
   Genes: ibu:IB211_00669c

10. L-Aspartate ammonia-lyase, EC 3.5.1.38, 4.3.1.1
   L-Aspartate <-> NH3 + Fumarate  (cytosol)
   Genes: capr:EQM14_13610 or nev:NTE_00759

11. 2-(Nomega-L-arginino)succinate arginine-lyase (fumarate-forming), EC 4.3.2.1
   L-Argininosuccinate <-> L-Arginine + Fumarate  (cytosol)
   Genes: fpla:A4U99_11045

12. L-Aspartate:ammonia ligase (AMP-forming), EC 6.3.1.1, 6.3.5.4
   ATP + NH3 + L-Aspartate -> L-Asparagine + PPi + AMP + 2 H+  (cytosol)
   Genes: cth:Cthe_0069

13. L-ASPARTATE-OXIDASE-RXN, EC 1.4.3.16, 1.4.3.2
   H2O + O2 + L-Aspartate -> NH3 + H2O2 + Oxaloacetate  (cytosol)
   Genes: mts:MTES_3060

14. ARGSS, EC 6.3.4.5
   Citrulline + ATP + L-Aspartate -> PPi + AMP + 2 H+ + L-Argininosuccinate  (cytosol)
   Genes: ccel:CCDG5_1715

Genes: tro:trd_1303, fpla:A4U99_11045, capr:EQM14_13610, nev:NTE_00759, fpla:A4U99_07080, agg:C1N71_08155, haxi:HAALTHF_04080n, ccel:CCDG5_1007, cth:Cthe_0069, cth:Cthe_1162, mts:MTES_3060, ccel:CCDG5_1715, emu:EMQU_1144, str:Sterm_0793, fpr:FP2_21000, phar:NCTC13077_00267, ibu:IB211_01051c, mbj:KQ51_01037, cth:Cthe_0202, cmiu:B1H56_02015, tfr:BR63_17620, ibu:IB211_00669c, brr:C1N80_13595